# Other glycan degradation - Chenopodium quinoa (quinoa)
KEGG pathway cqi00511
Organism: Chenopodium quinoa (quinoa) (Eukaryotes > Plants > Eudicots > Goosefoot family)
The steps and any description are KEGG's general ones. This genome's genes are matched to them by orthology.
Only part of this genome's gene assignments is listed here.
Class: Metabolism > Glycan biosynthesis and metabolism

Genes
  110718394: uncharacterized protein LOC110718394 [K01190; EC 3.2.1.23]
  110738385: uncharacterized protein LOC110738385 [K01190; EC 3.2.1.23]
  110702621: alpha-mannosidase At3g26720-like isoform X1 [K01191; EC 3.2.1.24]
  110689304: probable isoaspartyl peptidase/L-asparaginase 3 isoform X1 [K01444; EC 3.5.1.26]
  110684321: beta-galactosidase 17-like isoform X1 [K12309; EC 3.2.1.23]
  110719857: beta-galactosidase 17-like [K12309; EC 3.2.1.23]
  110701035: beta-hexosaminidase 3-like [K12373; EC 3.2.1.52]
  110705660: beta-hexosaminidase 2-like [K12373; EC 3.2.1.52]
  110736365: beta-hexosaminidase 3-like [K12373; EC 3.2.1.52]
  110716458: alpha-L-fucosidase 2-like [K15923; EC 3.2.1.51]
  110716508: alpha-L-fucosidase 2-like [K15923; EC 3.2.1.51]
  110718824: alpha-L-fucosidase 2-like [K15923; EC 3.2.1.51]
  110697042: non-lysosomal glucosylceramidase-like [K17108; EC 3.2.1.45]
